Organism: Homo sapiens

Components:
CALCB (Calcitonin gene-related peptide 2, UniProt P10092)
ANKEF1 (Ankyrin repeat and EF-hand domain-containing protein 1, UniProt Q9NU02)

hu.MAP: huMAP3_00761.1
Evidence: machine learning method evidence used in automatic assertion (ECO:0008004)

Complex: Predicted complex ANKEF1-CALCB
Complex Portal accession: CPX-18080